ecModel_batch (Yeast-Species-GEMs, ec_Schizosaccharomyces_pombe_GEM): Fructose and mannose metabolism
Organism: Schizosaccharomyces pombe
26 reactions and 13 genes.

reaction | equation | compartment | EC | gene rule | PMID
D-sorbitol dehydrogenase (D-fructose producing) (No1) | D-glucitol + NAD + 2.6773e-06 prot_P36624 -> D-fructose + H+ + NADH | cytoplasm | - | SOR1 [DHSO_SCHPO] | -
hexokinase (D-fructose:ATP) (No1) | ATP + D-fructose + 4.4587e-06 prot_Q09756 -> ADP + D-fructose 6-phosphate + H+ | cytoplasm | - | HXK2 [HXK1_SCHPO] | -
6-phosphofructo-2-kinase (No1) | ATP + D-fructose 6-phosphate + 0.0019841 prot_Q8TFH0 -> ADP + beta-D-fructose 2,6-bisphosphate + H+ | cytoplasm | - | PFK26 [YIKE_SCHPO] | -
fructose-2,6-bisphosphate 2-phosphatase (arm) | beta-D-fructose 2,6-bisphosphate + H2O -> pmet_r_0448 | cytoplasm | - | YLR345W [YIVH_SCHPO] or FBP26 [YK72_SCHPO] | -
fructose-2,6-bisphosphate 2-phosphatase (No1) | pmet_r_0448 + 0.00062143 prot_Q9UTK9 -> D-fructose 6-phosphate + phosphate | cytoplasm | - | YLR345W [YIVH_SCHPO] | -
phosphofructokinase (No1) | ATP + D-fructose 6-phosphate + 7.7809e-07 prot_O42938 -> ADP + D-fructose 1,6-bisphosphate + H+ | cytoplasm | - | PFK1 [PFKA_SCHPO] | -
fructose-bisphosphatase (No1) | D-fructose 1,6-bisphosphate + H2O + 5.6689e-05 prot_P09202 -> D-fructose 6-phosphate + phosphate | cytoplasm | - | FBP1 [F16P_SCHPO] | -
mannose-6-phosphate isomerase (reversible) (No1) | D-fructose 6-phosphate + 1.9701e-06 prot_O43014 -> D-mannose 6-phosphate | cytoplasm | - | PMI40 [MPI_SCHPO] | -
mannose-6-phosphate isomerase (No1) | D-mannose 6-phosphate + 1.3889e-05 prot_O43014 -> D-fructose 6-phosphate | cytoplasm | - | PMI40 [MPI_SCHPO] | -
phosphomannomutase (reversible) (No1) | D-mannose 6-phosphate + 2.775e-05 prot_Q9UTJ2 -> D-mannose 1-phosphate | cytoplasm | - | SEC53 [PMM_SCHPO] | -
mannose-1-phosphate guanylyltransferase (No1) | D-mannose 1-phosphate + GTP + H+ + 1.418e-06 prot_O74484 -> diphosphate + GDP-alpha-D-mannose | cytoplasm | - | PSA1 [MPG1_SCHPO] | -
phosphomannomutase (No1) | D-mannose 1-phosphate + 6.3131e-05 prot_Q9UTJ2 -> D-mannose 6-phosphate | cytoplasm | - | SEC53 [PMM_SCHPO] | -
fructose-bisphosphate aldolase (No1) | D-fructose 1,6-bisphosphate + 4.3066e-06 prot_P36580 -> dihydroxyacetone phosphate + glyceraldehyde 3-phosphate | cytoplasm | - | FBA1 [ALF_SCHPO] | -
triose-phosphate isomerase (No1) | dihydroxyacetone phosphate + 5.5556e-07 prot_P07669 -> glyceraldehyde 3-phosphate | cytoplasm | - | TPI1 [TPIS_SCHPO] | -
fructose-bisphosphate aldolase (reversible) (No1) | dihydroxyacetone phosphate + glyceraldehyde 3-phosphate + 0.13889 prot_P36580 -> D-fructose 1,6-bisphosphate | cytoplasm | - | FBA1 [ALF_SCHPO] | -
triose-phosphate isomerase (reversible) (No1) | glyceraldehyde 3-phosphate + 1.6633e-08 prot_P07669 -> dihydroxyacetone phosphate | cytoplasm | - | TPI1 [TPIS_SCHPO] | -
D-fructose 1-phosphate D-glyceraldehyde-3-phosphate-lyase (reversible) (No1) | D-glyceraldehyde + dihydroxyacetone phosphate + 0.13889 prot_P36580 -> D-fructose 1-phosphate | cytoplasm | - | FBA1 [ALF_SCHPO] | -
D-fructose 1-phosphate D-glyceraldehyde-3-phosphate-lyase (No1) | D-fructose 1-phosphate + 4.5687e-05 prot_P36580 -> D-glyceraldehyde + dihydroxyacetone phosphate | cytoplasm | - | FBA1 [ALF_SCHPO] | -
sedoheptulose 1,7-bisphosphate D-glyceraldehyde-3-phosphate-lyase (reversible) (No1) | D-erythrose 4-phosphate + dihydroxyacetone phosphate + 0.13889 prot_P36580 -> sedoheptulose 1,7-bisphosphate | cytoplasm | - | FBA1 [ALF_SCHPO] | -
sedoheptulose 1,7-bisphosphate D-glyceraldehyde-3-phosphate-lyase (No1) | sedoheptulose 1,7-bisphosphate + 0.092593 prot_P36580 -> D-erythrose 4-phosphate + dihydroxyacetone phosphate | cytoplasm | - | FBA1 [ALF_SCHPO] | -
fructose-2,6-bisphosphate 2-phosphatase (No2) | pmet_r_0448 + 0.0027778 prot_Q9URZ7 -> D-fructose 6-phosphate + phosphate | cytoplasm | - | FBP26 [YK72_SCHPO] | -
dihydroxyacetone kinase (No1) | ATP + glycerone + 1.1564e-05 prot_O13902 -> ADP + dihydroxyacetone phosphate + H+ | cytoplasm | - | DAK2 [DAK1_SCHPO] | -
hexokinase (D-glucose:ATP) (No1) | ATP + D-glucose + 0.00016633 prot_Q09756 -> ADP + D-glucose 6-phosphate + H+ | cytoplasm | - | - | -
hexokinase (D-mannose:ATP) (No1) | ATP + D-mannose + 4.4587e-06 prot_Q09756 -> ADP + D-mannose 6-phosphate + H+ | cytoplasm | - | HXK2 [HXK1_SCHPO] | -
L-sorbitol dehydrogenase (L-sorbose-producing) (No1) | L-glucitol + NAD + 2.6773e-06 prot_P36624 -> H+ + L-sorbose + NADH | cytoplasm | - | SOR1 [DHSO_SCHPO] | -
phosphofructokinase (s7p) (No1) | ATP + sedoheptulose 7-phosphate + 7.7809e-07 prot_O42938 -> ADP + H+ + sedoheptulose 1,7-bisphosphate | cytoplasm | - | PFK1 [PFKA_SCHPO] | -

Genes: PFK26, FBA1, SOR1, DAK2, YLR345W, FBP26, FBP1, HXK2, PSA1, PMI40, PFK1, SEC53, TPI1